Organism: Paludifilum halophilum. Proteins placed by automatic annotation (unreviewed entries).

Sub-pathway: CDP-diacylglycerol from sn-glycerol 3-phosphate
Step 3 of 3: phosphatidate cytidylyltransferase (EC 2.7.7.41). Genes: CHM34_00160 (A0A235BB28)
  a 1,2-diacyl-sn-glycero-3-phosphate + CTP + H(+) = a CDP-1,2-diacyl-sn-glycerol + diphosphate [RHEA:16229]

Pathway: CDP-diacylglycerol biosynthesis (phospholipid metabolism) in Paludifilum halophilum.
